Spliceosome - Arvicanthis niloticus (African grass rat)
KEGG pathway anu03040
Organism: Arvicanthis niloticus (African grass rat) (Eukaryotes > Animals > Mammals > Rodents)
The steps and any description are KEGG's general ones. This genome's genes are matched to them by orthology.
Class: Genetic Information Processing > Transcription

[Genes]
Hspa8 (117698957): heat shock cognate 71 kDa protein [K03283]
117705832: heat shock cognate 71 kDa protein-like [K03283]
Hspa6 (117712747): LOW QUALITY PROTEIN: heat shock 70 kDa protein 6 [K03283]
117724403: heat shock 70 kDa protein 1A [K03283]
Hspa1a (117724405): heat shock 70 kDa protein 1A [K03283]
Hspa1l (117724950): heat shock 70 kDa protein 1-like [K03283]
117724951: heat shock 70 kDa protein 1A [K03283]
Hspa8 (143439043): heat shock cognate 71 kDa protein [K03283]
117695481: SNW domain-containing protein 1-like [K06063]
Snw1 (117697075): SNW domain-containing protein 1 [K06063]
117697076: SNW domain-containing protein 1-like [K06063]
117697191: SNW domain-containing protein 1-like [K06063]
117716511: LOW QUALITY PROTEIN: SNW domain-containing protein 1-like [K06063]
117720144: SNW domain-containing protein 1-like [K06063]
117720162: SNW domain-containing protein 1-like [K06063]
117720164: SNW domain-containing protein 1-like [K06063]
117720169: SNW domain-containing protein 1-like [K06063]
143436910: SNW domain-containing protein 1 [K06063]
Snw1 (143436911): SNW domain-containing protein 1 [K06063]
Ppie (117709097): peptidyl-prolyl cis-trans isomerase E isoform X1 [K09564; EC 5.2.1.8]
117698697: peptidyl-prolyl cis-trans isomerase H-like [K09567; EC 5.2.1.8]
117699012: peptidyl-prolyl cis-trans isomerase H-like [K09567; EC 5.2.1.8]
Ppih (117708153): peptidyl-prolyl cis-trans isomerase H isoform X1 [K09567; EC 5.2.1.8]
117718188: peptidyl-prolyl cis-trans isomerase H-like [K09567; EC 5.2.1.8]
Prpf19 (117721870): pre-mRNA-processing factor 19 isoform X1 [K10599; EC 2.3.2.27]
Snrpb (117703670): small nuclear ribonucleoprotein B and B' [K11086]
Snrpd1 (117720065): small nuclear ribonucleoprotein D1 [K11087]
Snrpd3 (117724514): small nuclear ribonucleoprotein D3 [K11088]
Snrpa (117707538): U1 small nuclear ribonucleoprotein A [K11091]
Snrpa1 (117694432): U2 small nuclear ribonucleoprotein A' [K11092]
Snrnp70 (117698142): U1 small nuclear ribonucleoprotein 70kDa [K11093]
Snrpb2 (117702663): U2 small nuclear ribonucleoprotein B'' [K11094]
117706313: U1 small nuclear ribonucleoprotein C-like [K11095]
Snrpc (117724369): U1 small nuclear ribonucleoprotein C [K11095]
Snrpd2 (117713965): small nuclear ribonucleoprotein D2 [K11096]
Snrpe (117716286): small nuclear ribonucleoprotein E [K11097]
Snrpf (143436086): small nuclear ribonucleoprotein F [K11098]
Sart1 (117723312): U4/U6.U5 tri-snRNP-associated protein 1 [K11984]
Lsm2 (117724503): U6 snRNA-associated Sm-like protein LSm2 [K12621]
Lsm3 (117714654): U6 snRNA-associated Sm-like protein LSm3 [K12622]
Lsm4 (117721993): U6 snRNA-associated Sm-like protein LSm4 [K12623]
Lsm5 (117720770): U6 snRNA-associated Sm-like protein LSm5 [K12624]
Lsm6 (117722915): U6 snRNA-associated Sm-like protein LSm6 [K12625]
Lsm7 (143435816): U6 snRNA-associated Sm-like protein LSm7 [K12626]
Lsm8 (117720507): U6 snRNA-associated Sm-like protein LSm8 [K12627]
Prpf4 (117709268): U4/U6 small nuclear ribonucleoprotein PRP4 [K12662]
117701422: peptidyl-prolyl cis-trans isomerase-like 1 [K12733; EC 5.2.1.8]
Ppil1 (117724584): peptidyl-prolyl cis-trans isomerase-like 1 [K12733; EC 5.2.1.8]
117695266: heterogeneous nuclear ribonucleoprotein A3-like [K12741]
Hnrnpa3 (117702986): heterogeneous nuclear ribonucleoprotein A1/A3 [K12741]
117716382: heterogeneous nuclear ribonucleoprotein A3-like [K12741]
Hnrnpa1 (117718565): heterogeneous nuclear ribonucleoprotein A1/A3 [K12741]
117720928: heterogeneous nuclear ribonucleoprotein A1/A3 [K12741]
Ddx46 (117713683): putative ATP-dependent RNA helicase DDX46 [K12811; EC 5.6.2.7]
117724227: spliceosome RNA helicase DDX39B-like [K12812; EC 5.6.2.7]
117724228: spliceosome RNA helicase DDX39B-like [K12812; EC 5.6.2.7]
Ddx39b (117724319): spliceosome RNA helicase DDX39B [K12812; EC 5.6.2.7]
Dhx16 (117724210): pre-mRNA-splicing factor ATP-dependent RNA helicase DHX16 isoform X1 [K12813; EC 5.6.2.6]
Dhx38 (117723259): pre-mRNA-splicing factor ATP-dependent RNA helicase PRP16 [K12815; EC 5.6.2.6]
117702075: pre-mRNA-processing factor 17 [K12816]
Cdc40 (117724794): pre-mRNA-processing factor 17 [K12816]
Prpf18 (117714138): pre-mRNA-splicing factor 18 [K12817]
117721037: pre-mRNA-splicing factor 18 [K12817]
Dhx8 (117710698): ATP-dependent RNA helicase DHX8 [K12818; EC 5.6.2.6]
Dhx15 (117712585): ATP-dependent RNA helicase DHX15 [K12820; EC 5.6.2.6]
Prpf40a (117704027): pre-mRNA-processing factor 40 [K12821]
Prpf40b (117718772): pre-mRNA-processing factor 40 [K12821]
Rbm25 (117697146): RNA-binding protein 25 [K12822]
Ddx5 (117710873): putative ATP-dependent RNA helicase DDX5 [K12823; EC 5.6.2.7]
Tcerg1 (117719749): transcription elongation regulator 1 [K12824]
Sf3a1 (117712734): splicing factor 3A subunit 1 [K12825]
Sf3a2 (143435822): splicing factor 3A subunit 2 [K12826]
Sf3a3 (117709377): splicing factor 3A subunit 3 [K12827]
Sf3b1 (117706229): splicing factor 3B subunit 1 [K12828]
Sf3b2 (117709098): splicing factor 3B subunit 2 [K12829]
Sf3b3 (117722947): splicing factor 3B subunit 3 [K12830]
117699188: splicing factor 3B subunit 4 [K12831]
Sf3b4 (117706911): splicing factor 3B subunit 4 [K12831]
Sf3b5 (143440165): splicing factor 3B subunit 5 [K12832]
Sf3b6 (117717106): pre-mRNA branch site protein p14 [K12833]
Phf5a (117718768): PHD finger-like domain-containing protein 5A [K12834]
Ddx42 (117709899): ATP-dependent RNA helicase DDX42 [K12835; EC 5.6.2.7]
U2af1l4 (117722755): splicing factor U2AF 35 kDa subunit [K12836]
U2af1 (117724525): splicing factor U2AF 35 kDa subunit [K12836]
U2af2 (143440809): splicing factor U2AF 65 kDa subunit [K12837]
Puf60 (117718885): poly(U)-binding-splicing factor PUF60 [K12838]
Smndc1 (117709770): survival of motor neuron-related-splicing factor 30 [K12839]
Rbm17 (117714094): splicing factor 45 [K12840]
Cherp (117721439): calcium homeostasis endoplasmic reticulum protein [K12841]
U2surp (117693391): U2-associated protein SR140 [K12842]
Prpf3 (117707531): U4/U6 small nuclear ribonucleoprotein PRP3 [K12843]
Prpf31 (143440888): U4/U6 small nuclear ribonucleoprotein PRP31 [K12844]
Snu13 (117719009): U4/U6 small nuclear ribonucleoprotein SNU13 [K12845]
Snrnp27 (117714661): U4/U6.U5 tri-snRNP-associated protein 3 [K12846]
Usp39 (117715435): U4/U6.U5 tri-snRNP-associated protein 2 [K12847]
Zmat2 (117720029): U4/U6.U5 tri-snRNP component SNU23 [K12848]
Prpf38a (117709490): pre-mRNA-splicing factor 38A [K12849]
Prpf38b (117706710): pre-mRNA-splicing factor 38B [K12850]
Eftud2 (117710548): 116 kDa U5 small nuclear ribonucleoprotein component [K12852]
Snrnp200 (117702938): U5 small nuclear ribonucleoprotein 200 kDa helicase [K12854; EC 5.6.2.6]
Prpf6 (117703473): pre-mRNA-processing factor 6 [K12855]
Prpf8 (117710062): pre-mRNA-processing factor 8 [K12856]
Snrnp40 (117709424): Prp8 binding protein [K12857]
Ddx23 (117718829): putative ATP-dependent RNA helicase DDX23 [K12858; EC 5.6.2.7]
Txnl4a (117719901): U5 snRNP protein, DIM1 family [K12859]
Cdc5l (117722446): pre-mRNA-splicing factor CDC5/CEF1 [K12860]
Bcas2 (117706878): pre-mRNA-splicing factor SPF27 [K12861]
Plrg1 (117707886): pleiotropic regulator 1 [K12862]
Cwc15 (143439672): protein CWC15 [K12863]
Ctnnbl1 (117704056): beta-catenin-like protein 1 [K12864]
Pqbp1 (117694435): polyglutamine-binding protein 1 [K12865]
Xab2 (117698325): pre-mRNA-splicing factor SYF1 [K12867]
Syf2 (117709604): pre-mRNA-splicing factor SYF2 [K12868]
117693688: crooked neck-like protein 1 [K12869]
117702366: crooked neck-like protein 1 [K12869]
Crnkl1 (117704203): crooked neck-like protein 1 [K12869]
Isy1 (117714827): pre-mRNA-splicing factor ISY1 [K12870]
117702361: coiled-coil domain-containing protein 12-like [K12871]
Rbm22 (117720021): pre-mRNA-splicing factor RBM22/SLT11 [K12872]
Aqr (117702726): intron-binding protein aquarius [K12874]
Acin1 (117705352): apoptotic chromatin condensation inducer in the nucleus [K12875]
117699672: RNA-binding protein 8A-like [K12876]
Rbm8a (117707704): RNA-binding protein 8A [K12876]
Magoh (117708236): protein mago nashi [K12877]
117715449: protein mago nashi [K12877]
Thoc1 (117719584): THO complex subunit 1 [K12878]
Thoc2 (117694180): THO complex subunit 2 [K12879]
Thoc3 (117714339): THO complex subunit 3 [K12880]
Alyref (117710111): THO complex subunit 4 [K12881]
Ncbp1 (117708491): nuclear cap-binding protein subunit 1 [K12882]
Ncbp2 (117717697): nuclear cap-binding protein subunit 2 [K12883]
Hnrnpc (117705251): heterogeneous nuclear ribonucleoprotein C1/C2 [K12884]
Rbmx (117694425): heterogeneous nuclear ribonucleoprotein G [K12885]
Hnrnpk (117713960): heterogeneous nuclear ribonucleoprotein K [K12886]
Hnrnpm (117696151): heterogeneous nuclear ribonucleoprotein M [K12887]
Hnrnpu (117721414): heterogeneous nuclear ribonucleoprotein U [K12888]
Srsf1 (117710105): serine/arginine-rich splicing factor 1 [K12890]
Srsf2 (117711630): serine/arginine-rich splicing factor 2/8 [K12891]
Srsf3 (117724395): serine/arginine-rich splicing factor 3 [K12892]
Srsf6 (117703013): serine/arginine-rich splicing factor 4/5/6 [K12893]
Srsf4 (117708432): serine/arginine-rich splicing factor 4/5/6 [K12893]
Srsf5 (143437030): serine/arginine-rich splicing factor 4/5/6 [K12893]
Srsf7 (117716920): serine/arginine-rich splicing factor 7 [K12896]
Tra2b (117717794): transformer-2 protein homolog beta isoform X1 [K12897]
Tra2a (117720537): transformer-2 protein homolog alpha isoform X1 [K12897]
Srsf10 (117708302): serine/arginine-rich splicing factor 10 [K12900]
Eif4a3 (117711376): eukaryotic initiation factor 4A-III [K13025; EC 5.6.2.7]
Sf1 (117708910): splicing factor 1 [K13095]
Fus (117706860): RNA-binding protein FUS [K13098]
Gpkow (117694014): G patch domain and KOW motifs-containing protein [K13101]
Bud13 (117699533): BUD13 homolog [K13106]
Bud13 (143439142): pre-mRNA-splicing factor CWC26 [K13106]
Rbmx2 (117694041): RNA-binding motif protein, X-linked 2 [K13107]
Snip1 (117708293): smad nuclear-interacting protein 1 [K13108]
Thoc5 (117712780): THO complex subunit 5 [K13174]
Thoc6 (117710582): THO complex subunit 6 [K13175]
Thoc7 (117706306): THO complex subunit 7 [K13176]
117708021: U1 spliceosomal RNA [K14276]
117708043: U1 spliceosomal RNA [K14276]
117712232: U2 spliceosomal RNA [K14277]
117712237: U2 spliceosomal RNA [K14277]
117719451: U2 spliceosomal RNA [K14277]
117696892: U5 spliceosomal RNA [K14279]
117709761: U5 spliceosomal RNA [K14279]
143439470: U5 spliceosomal RNA [K14279]
117695684: U6 spliceosomal RNA [K14280]
117695685: U6 spliceosomal RNA [K14280]
117702039: U6 spliceosomal RNA [K14280]
117704870: U6 spliceosomal RNA [K14280]
117704871: U6 spliceosomal RNA [K14280]
117723633: U6 spliceosomal RNA [K14280]
Casc3 (117710834): protein CASC3 [K14323]
Srsf9 (117697854): serine/arginine-rich splicing factor 9 [K21123]
Cwc25 (117710079): pre-mRNA-splicing factor CWC25 [K28450]
Yju2 (117706307): splicing factor YJU2 [K28527]
